Vesicle trafficking > post-Golgi trafficking > target membrane fusion > regulation > regulatory protein (VPS45)
Ceratophyllum demersum, MapMan bin assignment (PLAZA 5.0)

Identifier: 22.3.5.2.1
Parent bin: Vesicle trafficking > post-Golgi trafficking > target membrane fusion > regulation

Genes assigned to this bin (1):
- CDE06G0573
